D-fructuronate degradation

Organism: Bacillus subtilis 168
Source: BsubCyc 2.6
This pathway was predicted computationally in this organism.

Reaction steps:
1. D-fructuronate + H+ + NADH => NAD+ + D-mannonate (EC 1.1.1.57; MANNONOXIDOREDUCT-RXN)
   enzyme: fructuronate reductase, encoded by uxuB (BSU12350)
2. D-mannonate => H2O + 2-dehydro-3-deoxy-D-gluconate (EC 4.2.1.8; MANNONDEHYDRAT-RXN)
   enzyme: D-mannonate dehydratase, encoded by uxuA (BSU12340)
3. 2-dehydro-3-deoxy-D-gluconate + ATP => H+ + 2-dehydro-3-deoxy-D-gluconate 6-phosphate + ADP (EC 2.7.1.178, 2.7.1.45; DEOXYGLUCONOKIN-RXN)
   enzyme: 2-keto-3-deoxygluconate kinase, encoded by kdgK (BSU22110)
4. 2-dehydro-3-deoxy-D-gluconate 6-phosphate => D-glyceraldehyde 3-phosphate + pyruvate (EC 4.1.2.55, 4.1.2.14; KDPGALDOL-RXN)
   enzyme: 2-keto-3-deoxygluconate-6-phosphate aldolase, encoded by kdgA (BSU22100)

Genes (4): uxuB, uxuA, kdgK, kdgA

Identifier: PWY-7242
Pathway class: Alditol Degradation
Part of: superpathway of β-D-glucuronide and D-glucuronate degradation
Linked pathways: D-fructuronate -> β-D-glucuronide and D-glucuronate degradation; pyruvate -> pyruvate decarboxylation to acetyl CoA; D-glyceraldehyde 3-phosphate -> glycolysis I (from glucose-6P)
Evidence: computational
